Organism: Belliella buryatensis. Proteins placed by automatic annotation (unreviewed entries).

Member: lipid IVA 3-deoxy-D-manno-octulosonic acid transferase (EC 2.4.99.12). Genes: SAMN06295967_10230 (A0A239B1J6)
  lipid IVA (E. coli) + CMP-3-deoxy-beta-D-manno-octulosonate = alpha-Kdo-(2->6)-lipid IVA (E. coli) + CMP + H(+) [RHEA:28066]

Pathway: LPS core biosynthesis (bacterial outer membrane biogenesis) in Belliella buryatensis.
